# Solute transport > carrier-mediated transport > MFS superfamily > DHA-1 family > metal chelator transporter (ZIF/TOM)

Organism: Brassica rapa
Source: MapMan bin assignment (PLAZA 5.0)

Genes assigned to this bin (6):
- BraA08t33290Z
- BraA03t09950Z
- BraA03t09949Z
- BraA10t44521Z
- BraA02t05187Z
- BraA02t05186Z

Identifier: 24.2.2.2.1
Parent bin: Solute transport > carrier-mediated transport > MFS superfamily > DHA-1 family
